# RNA biosynthesis > RNA polymerase II-dependent transcription > RNA polymerase-II assembly and nuclear import > nuclear import factor (GPN2/QQT1)

Organism: Zea mays
Source: MapMan bin assignment (MapMan store resource 537)

Genes assigned to this bin (1):
- LOC100192734 (uncharacterized LOC100192734)

Identifier: 15.3.1.4
Parent bin: RNA biosynthesis > RNA polymerase II-dependent transcription > RNA polymerase-II assembly and nuclear import
